L-isoleucine biosynthesis in Petrotoga mobilis SJ95

Class: Amino-acid biosynthesis. Proteins placed by automatic annotation (unreviewed entries).

Sub-pathway: 2-oxobutanoate from pyruvate
Step 1 of 3: (R)-citramalate synthase (EC 2.3.3.21). Genes: Pmob_1585 (A9BGP1)
  pyruvate + acetyl-CoA + H2O = (3R)-citramalate + CoA + H(+) [RHEA:19045]

Sub-pathway: L-isoleucine from 2-oxobutanoate
Step 1 of 4: acetolactate synthase (EC 2.2.1.6). Genes: Pmob_1591 (A9BGP7), Pmob_1592 (A9BGP8)
  2 pyruvate + H(+) = (2S)-2-acetolactate + CO2 [RHEA:25249]
Step 3 of 4: dihydroxy-acid dehydratase (EC 4.2.1.9). Genes: ilvD (Pmob_1593, A9BGP9)
  (2R,3R)-2,3-dihydroxy-3-methylpentanoate = (S)-3-methyl-2-oxopentanoate + H2O [RHEA:27694]
  (2R)-2,3-dihydroxy-3-methylbutanoate = 3-methyl-2-oxobutanoate + H2O [RHEA:24809]
